EMBL GEMs Nitrospira defluvii: Central Metabolism
Organism: Nitrospira defluvii
5 reactions and 9 genes.
The model file names no subsystems; reactions are grouped by the subsystem or pathway that their identifiers have in BiGG, VMH, KEGG or MetaCyc, so a group may be only a fragment of its pathway.

reaction | equation | compartment | EC | gene rule | PMID
Fumarate reductase / succinate dehydrogenase (irreversible) (periplasmic, membrane potential dissipating) | Menaquinone 8 [cytosol] + Succinate [cytosol] + 2 H+ [periplasm] -> Fumarate [cytosol] + 2 H+ [cytosol] + Menaquinol 8 [cytosol] | several | - | WP_013246916.1 and WP_013249048.1 and WP_013249058.1 | -
Gamma-hydroxybutyrate dehydrogenase (NADPH) | H+ + NADPH + Succinic semialdehyde <-> Gamma-hydroxybutyrate + NADP+ | cytosol | 1.1.1.-, 1.1.1. | WP_013247723.1 | -
Isobutyryl-CoA mutase | Butanoyl-CoA <-> Isobutyryl-CoA | cytosol | 5.4.99.13 | WP_013249633.1 and WP_013249635.1 | -
Inositol 2-dehydrogenase | Myo-Inositol + NAD+ -> H+ + NADH + 2-Inosose | cytosol | 1.1.1.18 | WP_013248793.1 or WP_013249522.1 | -
Pyruvate,phosphate dikinase. | ATP + Phosphate + Pyruvate -> AMP + H+ + Phosphoenolpyruvate + Diphosphate | cytosol | 2.7.9.1 | WP_013248193.1 | -

Genes: WP_013246916.1, WP_013249048.1, WP_013249058.1, WP_013247723.1, WP_013249633.1, WP_013249635.1, WP_013248793.1, WP_013249522.1, WP_013248193.1